Organism: Zoysia japonica ssp. nagirizaki
Source: MapMan bin assignment (PLAZA 5.0)

Genes assigned to this bin (2):
- Zjn_sc00006.1.g00230.1.am.mk
- Zjn_sc00025.1.g01870.1.sm.mkhc

MapMan bin: Protein modification > phosphorylation > TKL protein kinase superfamily > LRR-X protein kinase families > protein kinase (LRR-Xa)
Identifier: 18.4.1.10.1
Parent bin: Protein modification > phosphorylation > TKL protein kinase superfamily > LRR-X protein kinase families
